Protein biosynthesis > aminoacyl-tRNA synthetase activities > proline-tRNA ligase
Malus domestica, MapMan bin assignment (PLAZA 5.0)

Identifier: 17.2.17
Parent bin: Protein biosynthesis > aminoacyl-tRNA synthetase activities

Genes assigned to this bin (2):
- MD13G1156800
- MD16G1134100
